# Ribosome - Candidatus Azobacteroides pseudotrichonymphae
KEGG pathway aps03010
Organism: Candidatus Azobacteroides pseudotrichonymphae (Prokaryotes > Bacteria > Bacteroidota > Azobacteroides)
Projected from a reference pathway through KEGG orthologs, so not all of it need apply to this organism.
Class: Genetic Information Processing > Translation

Genes:
- CFPG_479: 30S ribosomal protein S1 [K02945]
- CFPG_286: 30S ribosomal protein S2 [K02967]
- CFPG_088: 30S ribosomal protein S3 [K02982]
- CFPG_070: 30S ribosomal protein S4 [K02986]
- CFPG_077: 30S ribosomal protein S5 [K02988]
- CFPG_017: 30S ribosomal protein S6 [K02990]
- CFPG_097: 30S ribosomal protein S7 [K02992]
- CFPG_080: 30S ribosomal protein S8 [K02994]
- CFPG_285: 30S ribosomal protein S9 [K02996]
- CFPG_095: 30S ribosomal protein S10 [K02946]
- CFPG_071: 30S ribosomal protein S11 [K02948]
- CFPG_098: 30S ribosomal protein S12 [K02950]
- CFPG_072: 30S ribosomal protein S13 [K02952]
- CFPG_081: 30S ribosomal protein S14 [K02954]
- CFPG_363: 30S ribosomal protein S15 [K02956]
- CFPG_717: 30S ribosomal protein S16 [K02959]
- CFPG_085: 30S ribosomal protein S17 [K02961]
- CFPG_018: 30S ribosomal protein S18 [K02963]
- CFPG_090: 30S ribosomal protein S19 [K02965]
- CFPG_357: 30S ribosomal protein S20 [K02968]
- CFPG_411: 30S ribosomal protein S21 [K02970]
- CFPG_009: 50S ribosomal protein L1 [K02863]
- CFPG_091: 50S ribosomal protein L2 [K02886]
- CFPG_094: 50S ribosomal protein L3 [K02906]
- CFPG_093: 50S ribosomal protein L4 [K02926]
- CFPG_082: 50S ribosomal protein L5 [K02931]
- CFPG_079: 50S ribosomal protein L6 [K02933]
- CFPG_007: 50S ribosomal protein L7/L12 [K02935]
- CFPG_019: 50S ribosomal protein L9 [K02939]
- CFPG_008: 50S ribosomal protein L10 [K02864]
- CFPG_010: 50S ribosomal protein L11 [K02867]
- CFPG_284: 50S ribosomal protein L13 [K02871]
- CFPG_084: 50S ribosomal protein L14 [K02874]
- CFPG_076: 50S ribosomal protein L15 [K02876]
- CFPG_087: 50S ribosomal protein L16 [K02878]
- CFPG_068: 50S ribosomal protein L17 [K02879]
- CFPG_078: 50S ribosomal protein L18 [K02881]
- CFPG_383: 50S ribosomal protein L19 [K02884]
- CFPG_102: 50S ribosomal protein L20 [K02887]
- CFPG_536: 50S ribosomal protein L21 [K02888]
- CFPG_089: 50S ribosomal protein L22 [K02890]
- CFPG_092: 50S ribosomal protein L23 [K02892]
- CFPG_083: 50S ribosomal protein L24 [K02895]
- CFPG_132: 50S ribosomal protein L25 [K02897]
- CFPG_537: 50S ribosomal protein L27 [K02899]
- CFPG_126: 50S ribosomal protein L28 [K02902]
- CFPG_086: 50S ribosomal protein L29 [K02904]
- CFPG_021: 50S ribosomal protein L31 type B [K02909]
- CFPG_749: 50S ribosomal protein L32 [K02911]
- CFPG_125: 50S ribosomal protein L33 [K02913]
- CFPG_113: 50S ribosomal protein L34 [K02914]
- CFPG_16SrRNA01: 16S ribosomal RNA [K01977]
- CFPG_16SrRNA02: 16S ribosomal RNA [K01977]
- CFPG_23SrRNA01: 23S ribosomal RNA [K01980]
- CFPG_5SrRNA01: 5S ribosomal RNA [K01985]
